Pentose and glucuronate interconversions - Streptomyces luomodiensis
KEGG pathway sluo00040
Organism: Streptomyces luomodiensis (Prokaryotes > Bacteria > Actinomycetota > Streptomyces)
Genes are placed on KEGG's reference pathway by orthology. The organism may not use every step.
Class: Metabolism > Carbohydrate metabolism

Reactions:
- UDP-glucose <=> UDP-glucuronate. UDP-glucose + H2O + 2 NAD+ <=> UDP-glucuronate + 2 NADH + 2 H+ (R00286, EC 1.1.1.22). Catalysed by UDPglucose 6-dehydrogenase: PS467_00110, PS467_06000, PS467_09175, PS467_17495.
- Xylitol <=> D-Xylulose. Xylitol + NAD+ <=> D-Xylulose + NADH + H+ (R01896, EC 1.1.1.14). Catalysed by L-iditol 2-dehydrogenase: PS467_00220.
- D-Xylulose <=> D-Xylulose 5-phosphate. ATP + D-Xylulose <=> ADP + D-Xylulose 5-phosphate (R01639, EC 2.7.1.17). Catalysed by xylulokinase: xylB (PS467_03390), PS467_04215, PS467_14160, PS467_40575.
- Pectin => Pectate. Pectin + n H2O <=> n Methanol + Pectate (R02362, EC 3.1.1.11). Catalysed by pectinesterase: PS467_03380.
- D-Glucose 1-phosphate => UDP-glucose. UTP + D-Glucose 1-phosphate <=> Diphosphate + UDP-glucose (R00289, EC 2.7.7.9). Catalysed by UTP--glucose-1-phosphate uridylyltransferase: galU (PS467_25355).
- D-Fructuronate <=> D-Mannonate. D-Mannonate + NAD+ <=> D-Fructuronate + NADH + H+ (R02454, EC 1.1.1.57). Catalysed by fructuronate reductase: PS467_32635.
- D-Mannonate <=> 2-Dehydro-3-deoxy-D-gluconate. D-Mannonate <=> 2-Dehydro-3-deoxy-D-gluconate + H2O (R05606, EC 4.2.1.8). Catalysed by mannonate dehydratase: PS467_32630.
- L-Xylulose <=> L-Xylulose 1-phosphate. ATP + L-Xylulose <=> ADP + L-Xylulose 1-phosphate (R01902, EC 2.7.1.5). Catalysed by rhamnulokinase: PS467_34680.
- L-Xylulose <=> L-Lyxose (R01906, EC 5.3.1.-). Catalysed by L-rhamnose isomerase / sugar isomerase: rhaI (PS467_34690).
- D-Xylose => D-Xylonolactone. D-Xylose + NAD+ <=> D-Xylonolactone + NADH + H+ (R01429, EC 1.1.1.121, 1.1.1.175). Catalysed by D-xylose 1-dehydrogenase (NADP+, D-xylono-1,5-lactone-forming): PS467_00130.
- 2-Dehydro-3-deoxy-D-xylonate => 2,5-Dioxopentanoate. 2-Dehydro-3-deoxy-D-xylonate <=> 2,5-Dioxopentanoate + H2O (R09186, EC 4.2.1.141). Catalysed by 2-dehydro-3-deoxy-D-arabinonate dehydratase: PS467_36220.
- D-Xylose => D-Xylonolactone. D-Xylose + NADP+ <=> D-Xylonolactone + NADPH + H+ (R01430, EC 1.1.1.179). Catalysed by D-xylose 1-dehydrogenase (NADP+, D-xylono-1,5-lactone-forming): PS467_00130.
- D-Xylose <=> D-Xylulose (R01432, EC 5.3.1.5). Catalysed by xylose isomerase: xylA (PS467_03385).
- Xylitol => D-Xylose. Xylitol + Oxygen <=> D-Xylose + Hydrogen peroxide (R07152, EC 1.1.3.41). Catalysed by alditol oxidase: PS467_05085.
- Pectate => 4-(4-Deoxy-alpha-D-gluc-4-enuronosyl)-D-galacturonate. Pectate <=> 4-(4-Deoxy-alpha-D-gluc-4-enuronosyl)-D-galacturonate + Pectate (R02361, EC 4.2.2.2). Catalysed by pectate lyase: PS467_02040, PS467_11250; pectate lyase: PS467_28435.
- 2-Dehydro-3-deoxy-D-gluconate <=> (4S)-4,6-Dihydroxy-2,5-dioxohexanoate. 2-Dehydro-3-deoxy-D-gluconate + NAD+ <=> (4S)-4,6-Dihydroxy-2,5-dioxohexanoate + NADH + H+ (R01542, EC 1.1.1.127). Catalysed by 2-dehydro-3-deoxy-D-gluconate 5-dehydrogenase: PS467_39990.
- D-Ribulose 5-phosphate <=> D-Xylulose 5-phosphate (R01529, EC 5.1.3.1). Catalysed by ribulose-phosphate 3-epimerase: rpe (PS467_34000).
- D-Ribulose <=> D-Ribulose 5-phosphate. ATP + D-Ribulose <=> ADP + D-Ribulose 5-phosphate (R01526, EC 2.7.1.47). Catalysed by D-ribulokinase: PS467_27225.
- D-Ribulose 1-phosphate <=> Glycerone phosphate + Glycolaldehyde (R12696, EC 4.1.2.17). Catalysed by L-fuculose-phosphate aldolase: PS467_11125.
